Purine and Pyrimidine Biosynthesis in Streptosporangium amethystogenes NRRL B 2639
Subsystem of EMBL GEMs Streptosporangium amethystogenes NRRL B 2639, a genome-scale metabolic model of Streptosporangium amethystogenes NRRL B 2639. It holds 21 reactions and 33 genes.
The model file names no subsystems; reactions are grouped by the subsystem or pathway that their identifiers have in BiGG, VMH, KEGG or MetaCyc, so a group may be only a fragment of its pathway.

1. Adenylosuccinate synthase, EC 6.3.4.4
   L-Aspartate + GTP + IMP -> N6-(1,2-Dicarboxyethyl)-AMP + GDP + 2 H+ + Phosphate  (cytosol)
   Genes: WP_030916142.1 or WP_030917412.1

2. Adenylsuccinate lyase, EC 4.3.2.2
   N6-(1,2-Dicarboxyethyl)-AMP <-> AMP + Fumarate  (cytosol)
   Genes: WP_030911354.1

3. Adenylosuccinate lyase, EC 4.3.2.2
   (S)-2-[5-Amino-1-(5-phospho-D-ribosyl)imidazole-4-carboxamido]succinate <-> 5-Amino-1-(5-Phospho-D-ribosyl)imidazole-4-carboxamide + Fumarate  (cytosol)
   Genes: WP_030911354.1

4. Phosphoribosylaminoimidazolecarboxamide formyltransferase, EC 2.1.2.3
   10-Formyltetrahydrofolate + 5-Amino-1-(5-Phospho-D-ribosyl)imidazole-4-carboxamide <-> 5-Formamido-1-(5-phospho-D-ribosyl)imidazole-4-carboxamide + 5,6,7,8-Tetrahydrofolate  (cytosol)
   Genes: WP_030912575.1

5. IMP cyclohydrolase, EC 3.5.4.10
   H2O + IMP <-> 5-Formamido-1-(5-phospho-D-ribosyl)imidazole-4-carboxamide  (cytosol)
   Genes: WP_030912575.1

6. Phosphoribosylglycinamide formyltransferase, EC 2.1.2.2
   10-Formyltetrahydrofolate + N1-(5-Phospho-D-ribosyl)glycinamide <-> N2-Formyl-N1-(5-phospho-D-ribosyl)glycinamide + H+ + 5,6,7,8-Tetrahydrofolate  (cytosol)
   Genes: WP_030912577.1

7. Phosphoribosylformylglycinamidine synthase, EC 6.3.5.3
   ATP + N2-Formyl-N1-(5-phospho-D-ribosyl)glycinamide + L-Glutamine + H2O -> ADP + 2-(Formamido)-N1-(5-phospho-D-ribosyl)acetamidine + L-Glutamate + H+ + Phosphate  (cytosol)
   Genes: WP_030917439.1 and WP_030917442.1

8. Phosphoribosylaminoimidazole synthase, EC 6.3.3.1
   ATP + 2-(Formamido)-N1-(5-phospho-D-ribosyl)acetamidine -> ADP + 5-amino-1-(5-phospho-D-ribosyl)imidazole + 2 H+ + Phosphate  (cytosol)
   Genes: WP_030917474.1

9. Aspartate carbamoyltransferase, EC 2.1.3.2
   L-Aspartate + Carbamoyl phosphate -> N-Carbamoyl-L-aspartate + H+ + Phosphate  (cytosol)
   Genes: WP_030910004.1 or WP_084195103.1

10. Dihydroorotase, EC 3.5.2.3
   (S)-Dihydroorotate + H2O <-> N-Carbamoyl-L-aspartate + H+  (cytosol)
   Genes: WP_030906876.1 or WP_030910002.1 or WP_084195103.1 or WP_084196044.1

11. CTP synthase (glutamine), EC 6.3.4.2
   ATP + L-Glutamine + H2O + UTP -> ADP + CTP + L-Glutamate + 2 H+ + Phosphate  (cytosol)
   Genes: WP_030919200.1

12. Dihydoorotic acid dehydrogenase (quinone8)
   (S)-Dihydroorotate + Ubiquinone-8 -> Orotate + Ubiquinol-8  (cytosol)
   Genes: WP_030917507.1

13. Orotate phosphoribosyltransferase, EC 2.4.2.10
   Orotidine 5'-phosphate + Diphosphate <-> Orotate + 5-Phospho-alpha-D-ribose 1-diphosphate  (cytosol)
   Genes: WP_030916149.1

14. Glutamine phosphoribosyldiphosphate amidotransferase, EC 2.4.2.14
   L-Glutamine + H2O + 5-Phospho-alpha-D-ribose 1-diphosphate -> L-Glutamate + Diphosphate + 5-Phospho-beta-D-ribosylamine  (cytosol)
   Genes: WP_030919488.1 or WP_051752918.1 or WP_084195568.1

15. Phosphoribosylglycinamide synthase, EC 6.3.4.13
   ATP + Glycine + 5-Phospho-beta-D-ribosylamine <-> ADP + N1-(5-Phospho-D-ribosyl)glycinamide + H+ + Phosphate  (cytosol)
   Genes: WP_030916135.1

16. Dihydroorotic acid (menaquinone-8)
   (S)-Dihydroorotate + Menaquinone 8 -> Menaquinol 8 + Orotate  (cytosol)
   Genes: WP_030917507.1 or (WP_030909991.1 and WP_037970044.1)

17. IMP dehydrogenase, EC 1.1.1.205
   H2O + IMP + NAD+ -> H+ + NADH + Xanthosine 5'-phosphate  (cytosol)
   Genes: WP_030919039.1 or WP_030925844.1 or WP_030925857.1 or WP_037970630.1 or (WP_030912796.1 and WP_030920363.1 and WP_037970630.1)

18. GMP synthase, EC 6.3.5.2
   ATP + Ammonium + Xanthosine 5'-phosphate -> AMP + GMP + 2 H+ + Diphosphate  (cytosol)
   Genes: WP_030921130.1

19. GMP synthase, EC 6.3.5.2
   ATP + L-Glutamine + H2O + Xanthosine 5'-phosphate -> AMP + L-Glutamate + GMP + 2 H+ + Diphosphate  (cytosol)
   Genes: WP_030921130.1 or WP_037970545.1

20. Orotidine-5'-phosphate decarboxylase, EC 4.1.1.23
   H+ + Orotidine 5'-phosphate -> CO2 + UMP  (cytosol)
   Genes: WP_030909989.1 or WP_051752537.1

21. Phosphoribosylaminoimidazolesuccinocarboxamide synthase, EC 6.3.2.6
   5-amino-1-(5-phospho-D-ribosyl)imidazole-4-carboxylate + L-Aspartate + ATP -> (S)-2-[5-Amino-1-(5-phospho-D-ribosyl)imidazole-4-carboxamido]succinate + ADP + H+ + Phosphate  (cytosol)
   Genes: WP_030906782.1